MapMan bin: Lipid metabolism > lipid degradation > sphingolipid degradation > ceramidase activities > alkaline ceramidase (ACER)
Species: Solanum tuberosum
Database: MapMan bin assignment (PLAZA 5.0)
Identifier: 5.7.5.2.2
Parent bin: Lipid metabolism > lipid degradation > sphingolipid degradation > ceramidase activities

Genes assigned to this bin (2):
- LOC102582721 (alkaline ceramidase 3-like)
- LOC102581485 (alkaline ceramidase 3-like)
